coniferin metabolism

Organism: Oryza barthii
Source: ObarthiiCyc enzyme list, placed on PMN pathways by enzyme name (computationally predicted pathway/genome database)

Identifier: PWY-116
Pathway class: Lignin Biosynthesis; Phenylpropanoid Derivative Degradation
Evidence in the reference record: experimental
References: PMID 11042211, 10973093, 5593877, 4731963, 11430981, 15907484, 11960740, 14503002, 10430877, 14709025, 15986215, 7765617, 7724669, 10412914, 27355, 10853, 6210530, 15144378

Summary (from the reference record of this pathway):
General background: Glucosyltransferases as one subclass of glycosyltransferases are involved in the glucosylation of a broad variety of secondary plant metabolites, amongst them monolignols involved in the metabolic sequence of lignin biosynthesis. Modifying enzymes such as the multigene family of glucosyltransferases contribute to the plasticity of metabolism where corresponding products are either involved in a particular biosynthetic route or may act as gateways into different metabolic pathways [PMID 11042211] [PMID 10973093]. The presence and significance to lignification of glucosylated cinnamyl alcohols in the cambium of woody plants were emphasized several decades ago by Freudenberg [PMID 5593877]. Although glucosyltransferases in general may cover a broad substrate spectrum it has been demonstrated that certain glucosyltransferases exhibit a rather strict specificity towards their substrates [PMID 4731963] [PMID 11430981] [PMID 15907484]. Extensive research has revised the view about how the metabolic sequence for lignin formation proceeds in plants. It appears that the interconversion of lignin precursors may occur at varied points along the lignification pathway, along a preferred metabolic route, but most probably not at the phenylpropanoid acid stage [PMID 11960740] [PMID 14503002]. Furthermore, the ratio of guaiacyl to syringyl units can be modified at the level of CoA esters, cinnamyl aldehydes [PMID 10430877], cinnamyl alcohols [PMID 14709025] and monolignol glucosides. However, it is still a matter of debate whether and to what extent monomeric alcohol and aldehyde glucosides are involved in the in vivo lignin biosynthesis [PMID 11430981] [PMID 15986215] and more research is needed to address this issue. The CAGT activity obtained from seasonal harvests of cambium and developing xylem appeared synchronously with resumption of cambial cell-division activity and is, as its product coniferin, completely undetectable in dormant tissues. This link between cambial and enzymatic activity still remains to be demonstrated for the enzymatic counterpart of this pathway, the coniferin specific β-glucosidase [PMID 7765617] [PMID 7724669] [PMID 10412914] which liberates the aglycones and makes them available for the final assembly of lignin. The turnover of coniferin in pine seedlings has been measured with a half life in the order of 60 to 120 hr, but a quantitative correlation between coniferin turnover and lignification could not be established [PMID 27355]. Coniferin accumulation appears to be under hormonal control. The metabolization of exogenous coniferin in dependence on hormone supplements has been demonstrated in cell cultures of Pinus strobus cambium. A combination of auxin-cytokinin in the media quickly abolished exogenous applied coniferin whereas the control experiment (auxin and cytokinin alone) had no such effect. It was discussed that a defined ratio of auxin to cytokinin promotes coniferin hydrolysis as demonstrated in various plant tissues and that the varying ratio of this plant hormones throughout the cambial region may be the regulative principle for the observed spatial and temporal phenomenon of accumulation or disappearance of coniferin. Proof for the significance of exogenous and endogenous signals on the biosynthesis of phenylpropanoids and their derivatives is also the recently published accumulation of coniferin and syringin upon light induction in roots of Arabidopsis thaliana [PMID 15144378]. The reported coniferin accumulation is the result of a high-irradiance response (HIR) demonstrating the involvement of primary photoreceptors such as phytochrome and cryptochrome. About the pathway: The most prominent monolignol glucoside accumulating in a variety of plants is the 4-O-β-D-glucopyranoside of trans-coniferyl alcohol, i.e. coniferin. The enzyme catalyzing the formation of coniferin has been purified from different plant sources [PMID 10853] and appears to be most active in developing xylem of gymnosperms [PMID 6210530] [PMID 11430981]. The UDPG:coniferyl alcohol glucosyltransferase (CAGT) also glucosylates sinapyl alcohol with high efficiency in pine cambium and cell cultures of Forsythia and Rosa spec. [PMID 10853]. In addition, coniferyl and sinapyl aldehydes have been converted with comparable catalytic efficiency [PMID 6210530] [PMID 11430981] [PMID 10853] (monolignol glucosides biosynthesis). The coniferin specific β-glucosidase (and isomers thereof) was isolated from the differentiating xylem of pines and characterized with regard to biochemical and molecular features [PMID 7765617] [PMID 7724669] [PMID 10412914]. The β-glucosidase specifically acts on coniferin and syringin and has been shown to be exclusively localized to the differentiating xylem [PMID 7724669] supporting a potential role of the enzyme in the lignification process. The in vitro finding that coniferylaldehyde glucoside can be enzymatically derive from coniferin and that the aldehyde glucoside can be deglucosylated to yield coniferylaldehyde suggest an alternative pathway for coniferin to enter the monolignol biosynthetic route [PMID 15986215].

Reactions in order:
1. UDP-α-D-glucose + coniferyl alcohol => H+ + coniferin + UDP (EC 2.4.1.111; 2.4.1.111-RXN)
   enzyme: coniferyl alcohol glucosyltransferase, encoded by OBART06G19730, OBART06G19740, OBART01G21600, OBART01G24040
   follows step 2
2. H2O + coniferin => coniferyl alcohol + D-glucopyranose (EC 3.2.1.126; CONIFERIN-BETA-GLUCOSIDASE-RXN)
   no enzyme is linked to this step in the database

Genes (4): OBART06G19730, OBART06G19740, OBART01G21600, OBART01G24040
